Organism: Mesobacillus zeae. Proteins placed by automatic annotation (unreviewed entries).

Sub-pathway: glycine from L-serine
Step 1 of 1: glycine hydroxymethyltransferase (EC 2.1.2.1). Genes: glyA (D1970_19195, A0A398B354)
  (6R)-5,10-methylene-5,6,7,8-tetrahydrofolate + glycine + H2O = (6S)-5,6,7,8-tetrahydrofolate + L-serine [RHEA:15481]

Pathway: glycine biosynthesis (amino-acid biosynthesis) in Mesobacillus zeae.
